Organism: Mus musculus (translated from human by orthology)

Regulation collected from pathway and interaction resources:
- Binding partners, no direction known: Smad4 [HPRD, SPIKE; PMID 15231748]

Target: Tm9sf2
Identifier: P58021
Protein name: Transmembrane 9 superfamily member 2